# Fatty acid biosynthesis - Vreelandella sulfidaeris
KEGG pathway hsr00061
Organism: Vreelandella sulfidaeris (Prokaryotes > Bacteria > other Gammaproteobacteria > Vreelandella)
Projected from a reference pathway through KEGG orthologs, so not all of it need apply to this organism.
Class: Metabolism > Lipid metabolism

[Fatty acid biosynthesis, elongation (module M00083, complete in this genome)]
Step 1: Acetyl-[acyl-carrier protein] + Malonyl-[acyl-carrier protein] => Acetoacetyl-[acp]. Acetyl-[acyl-carrier protein] + Malonyl-[acyl-carrier protein] <=> Acetoacetyl-[acp] + CO2 + Acyl-carrier protein (R04355, EC 2.3.1.179, 2.3.1.41). Catalysed by 3-oxoacyl-[acyl-carrier-protein] synthase I: fabB (HSBAA_02440); 3-oxoacyl-[acyl-carrier-protein] synthase II: fabF (HSBAA_25390).
Step 2: Acetoacetyl-[acp] <=> (3R)-3-Hydroxybutanoyl-[acyl-carrier protein]. (3R)-3-Hydroxybutanoyl-[acyl-carrier protein] + NADP+ <=> Acetoacetyl-[acp] + NADPH + H+ (R04533, EC 1.1.1.100). Catalysed by 3-oxoacyl-[acyl-carrier protein] reductase: HSBAA_27930, HSBAA_57410, HSBAA_25370, HSBAA_65490.
Step 3: (3R)-3-Hydroxybutanoyl-[acyl-carrier protein] <=> But-2-enoyl-[acyl-carrier protein]. (3R)-3-Hydroxybutanoyl-[acyl-carrier protein] <=> But-2-enoyl-[acyl-carrier protein] + H2O (R04428, EC 4.2.1.59). Catalysed by 3-hydroxyacyl-[acyl-carrier protein] dehydratase / trans-2-decenoyl-[acyl-carrier protein] isomerase: HSBAA_02460; 3-hydroxyacyl-[acyl-carrier-protein] dehydratase: fabZ (HSBAA_07490).
Step 4: But-2-enoyl-[acyl-carrier protein] <=> Butyryl-[acp]. Butyryl-[acp] + NAD+ <=> But-2-enoyl-[acyl-carrier protein] + NADH + H+ (R04429, EC 1.3.1.9). Catalysed by enoyl-[acyl-carrier protein] reductase / trans-2-enoyl-CoA reductase (NAD+): HSBAA_46920.
Step 5: Butyryl-[acp] + Malonyl-[acyl-carrier protein] => 3-Oxohexanoyl-[acp]. Butyryl-[acp] + Malonyl-[acyl-carrier protein] <=> 3-Oxohexanoyl-[acp] + CO2 + Acyl-carrier protein (R04952, EC 2.3.1.179, 2.3.1.41). Catalysed by 3-oxoacyl-[acyl-carrier-protein] synthase I: fabB; 3-oxoacyl-[acyl-carrier-protein] synthase II: fabF.
Step 6: 3-Oxohexanoyl-[acp] <=> (3R)-3-Hydroxyhexanoyl-[acyl-carrier protein]. (3R)-3-Hydroxyhexanoyl-[acyl-carrier protein] + NADP+ <=> 3-Oxohexanoyl-[acp] + NADPH + H+ (R04953, EC 1.1.1.100). Catalysed by 3-oxoacyl-[acyl-carrier protein] reductase: HSBAA_27930, HSBAA_57410, HSBAA_25370, HSBAA_65490.
Step 7: (3R)-3-Hydroxyhexanoyl-[acyl-carrier protein] <=> trans-Hex-2-enoyl-[acp]. (3R)-3-Hydroxyhexanoyl-[acyl-carrier protein] <=> trans-Hex-2-enoyl-[acp] + H2O (R04954, EC 4.2.1.59). Catalysed by 3-hydroxyacyl-[acyl-carrier protein] dehydratase / trans-2-decenoyl-[acyl-carrier protein] isomerase: HSBAA_02460; 3-hydroxyacyl-[acyl-carrier-protein] dehydratase: fabZ.
Step 8: trans-Hex-2-enoyl-[acp] <=> Hexanoyl-[acp]. Hexanoyl-[acp] + NAD+ <=> trans-Hex-2-enoyl-[acp] + NADH + H+ (R04955, EC 1.3.1.9). Catalysed by enoyl-[acyl-carrier protein] reductase / trans-2-enoyl-CoA reductase (NAD+): HSBAA_46920.
Step 9: Hexanoyl-[acp] + Malonyl-[acyl-carrier protein] => 3-Oxooctanoyl-[acp]. Hexanoyl-[acp] + Malonyl-[acyl-carrier protein] <=> 3-Oxooctanoyl-[acp] + CO2 + Acyl-carrier protein (R04957, EC 2.3.1.179, 2.3.1.41). Catalysed by 3-oxoacyl-[acyl-carrier-protein] synthase I: fabB; 3-oxoacyl-[acyl-carrier-protein] synthase II: fabF.
Step 10: 3-Oxooctanoyl-[acp] <=> (3R)-3-Hydroxyoctanoyl-[acyl-carrier protein]. (3R)-3-Hydroxyoctanoyl-[acyl-carrier protein] + NADP+ <=> 3-Oxooctanoyl-[acp] + NADPH + H+ (R04536, EC 1.1.1.100). Catalysed by 3-oxoacyl-[acyl-carrier protein] reductase: HSBAA_27930, HSBAA_57410, HSBAA_25370, HSBAA_65490.
Step 11: (3R)-3-Hydroxyoctanoyl-[acyl-carrier protein] <=> trans-Oct-2-enoyl-[acp]. (3R)-3-Hydroxyoctanoyl-[acyl-carrier protein] <=> trans-Oct-2-enoyl-[acp] + H2O (R04537, EC 4.2.1.59). Catalysed by 3-hydroxyacyl-[acyl-carrier protein] dehydratase / trans-2-decenoyl-[acyl-carrier protein] isomerase: HSBAA_02460; 3-hydroxyacyl-[acyl-carrier-protein] dehydratase: fabZ.
Step 12: trans-Oct-2-enoyl-[acp] <=> Octanoyl-[acp]. Octanoyl-[acp] + NAD+ <=> trans-Oct-2-enoyl-[acp] + NADH + H+ (R04958, EC 1.3.1.9). Catalysed by enoyl-[acyl-carrier protein] reductase / trans-2-enoyl-CoA reductase (NAD+): HSBAA_46920.
Step 13: Octanoyl-[acp] + Malonyl-[acyl-carrier protein] => 3-Oxodecanoyl-[acp]. Octanoyl-[acp] + Malonyl-[acyl-carrier protein] <=> 3-Oxodecanoyl-[acp] + CO2 + Acyl-carrier protein (R04960, EC 2.3.1.179, 2.3.1.41). Catalysed by 3-oxoacyl-[acyl-carrier-protein] synthase I: fabB; 3-oxoacyl-[acyl-carrier-protein] synthase II: fabF.
Step 14: 3-Oxodecanoyl-[acp] <=> (3R)-3-Hydroxydecanoyl-[acyl-carrier protein]. (3R)-3-Hydroxydecanoyl-[acyl-carrier protein] + NADP+ <=> 3-Oxodecanoyl-[acp] + NADPH (R04534, EC 1.1.1.100). Catalysed by 3-oxoacyl-[acyl-carrier protein] reductase: HSBAA_27930, HSBAA_57410, HSBAA_25370, HSBAA_65490.
Step 15: (3R)-3-Hydroxydecanoyl-[acyl-carrier protein] <=> trans-Dec-2-enoyl-[acp]. (3R)-3-Hydroxydecanoyl-[acyl-carrier protein] <=> trans-Dec-2-enoyl-[acp] + H2O (R04535, EC 4.2.1.59). Catalysed by 3-hydroxyacyl-[acyl-carrier protein] dehydratase / trans-2-decenoyl-[acyl-carrier protein] isomerase: HSBAA_02460; 3-hydroxyacyl-[acyl-carrier-protein] dehydratase: fabZ.
Step 16: trans-Dec-2-enoyl-[acp] <=> Decanoyl-[acp]. Decanoyl-[acp] + NAD+ <=> trans-Dec-2-enoyl-[acp] + NADH + H+ (R04961, EC 1.3.1.9). Catalysed by enoyl-[acyl-carrier protein] reductase / trans-2-enoyl-CoA reductase (NAD+): HSBAA_46920.
Step 17: Decanoyl-[acp] + Malonyl-[acyl-carrier protein] => 3-Oxododecanoyl-[acp]. Decanoyl-[acp] + Malonyl-[acyl-carrier protein] <=> 3-Oxododecanoyl-[acp] + CO2 + Acyl-carrier protein (R04963, EC 2.3.1.179, 2.3.1.41). Catalysed by 3-oxoacyl-[acyl-carrier-protein] synthase I: fabB; 3-oxoacyl-[acyl-carrier-protein] synthase II: fabF.
Step 18: 3-Oxododecanoyl-[acp] <=> (3R)-3-Hydroxydodecanoyl-[acyl-carrier protein]. (3R)-3-Hydroxydodecanoyl-[acyl-carrier protein] + NADP+ <=> 3-Oxododecanoyl-[acp] + NADPH + H+ (R04964, EC 1.1.1.100). Catalysed by 3-oxoacyl-[acyl-carrier protein] reductase: HSBAA_27930, HSBAA_57410, HSBAA_25370, HSBAA_65490.
Step 19: (3R)-3-Hydroxydodecanoyl-[acyl-carrier protein] <=> trans-Dodec-2-enoyl-[acp]. (3R)-3-Hydroxydodecanoyl-[acyl-carrier protein] <=> trans-Dodec-2-enoyl-[acp] + H2O (R04965, EC 4.2.1.59). Catalysed by 3-hydroxyacyl-[acyl-carrier protein] dehydratase / trans-2-decenoyl-[acyl-carrier protein] isomerase: HSBAA_02460; 3-hydroxyacyl-[acyl-carrier-protein] dehydratase: fabZ.
Step 20: trans-Dodec-2-enoyl-[acp] <=> Dodecanoyl-[acyl-carrier protein]. Dodecanoyl-[acyl-carrier protein] + NAD+ <=> trans-Dodec-2-enoyl-[acp] + NADH + H+ (R04724, EC 1.3.1.9). Catalysed by enoyl-[acyl-carrier protein] reductase / trans-2-enoyl-CoA reductase (NAD+): HSBAA_46920.
Step 21: Dodecanoyl-[acyl-carrier protein] + Malonyl-[acyl-carrier protein] => 3-Oxotetradecanoyl-[acp]. Dodecanoyl-[acyl-carrier protein] + Malonyl-[acyl-carrier protein] <=> 3-Oxotetradecanoyl-[acp] + CO2 + Acyl-carrier protein (R04726, EC 2.3.1.179, 2.3.1.41). Catalysed by 3-oxoacyl-[acyl-carrier-protein] synthase I: fabB; 3-oxoacyl-[acyl-carrier-protein] synthase II: fabF.
Step 22: 3-Oxotetradecanoyl-[acp] <=> (3R)-3-Hydroxytetradecanoyl-[acyl-carrier protein]. (3R)-3-Hydroxytetradecanoyl-[acyl-carrier protein] + NADP+ <=> 3-Oxotetradecanoyl-[acp] + NADPH + H+ (R04566, EC 1.1.1.100). Catalysed by 3-oxoacyl-[acyl-carrier protein] reductase: HSBAA_27930, HSBAA_57410, HSBAA_25370, HSBAA_65490.
Step 23: (3R)-3-Hydroxytetradecanoyl-[acyl-carrier protein] <=> trans-Tetradec-2-enoyl-[acp]. (3R)-3-Hydroxytetradecanoyl-[acyl-carrier protein] <=> trans-Tetradec-2-enoyl-[acp] + H2O (R04568, EC 4.2.1.59). Catalysed by 3-hydroxyacyl-[acyl-carrier protein] dehydratase / trans-2-decenoyl-[acyl-carrier protein] isomerase: HSBAA_02460; 3-hydroxyacyl-[acyl-carrier-protein] dehydratase: fabZ.
Step 24: trans-Tetradec-2-enoyl-[acp] <=> Tetradecanoyl-[acp]. Tetradecanoyl-[acp] + NAD+ <=> trans-Tetradec-2-enoyl-[acp] + NADH + H+ (R04966, EC 1.3.1.9). Catalysed by enoyl-[acyl-carrier protein] reductase / trans-2-enoyl-CoA reductase (NAD+): HSBAA_46920.
Step 25: Tetradecanoyl-[acp] + Malonyl-[acyl-carrier protein] => 3-Oxohexadecanoyl-[acp]. Tetradecanoyl-[acp] + Malonyl-[acyl-carrier protein] <=> 3-Oxohexadecanoyl-[acp] + CO2 + Acyl-carrier protein (R04968, EC 2.3.1.179, 2.3.1.41). Catalysed by 3-oxoacyl-[acyl-carrier-protein] synthase I: fabB; 3-oxoacyl-[acyl-carrier-protein] synthase II: fabF.
Step 26: 3-Oxohexadecanoyl-[acp] <=> (3R)-3-Hydroxypalmitoyl-[acyl-carrier protein]. (3R)-3-Hydroxypalmitoyl-[acyl-carrier protein] + NADP+ <=> 3-Oxohexadecanoyl-[acp] + NADPH + H+ (R04543, EC 1.1.1.100). Catalysed by 3-oxoacyl-[acyl-carrier protein] reductase: HSBAA_27930, HSBAA_57410, HSBAA_25370, HSBAA_65490.
Step 27: (3R)-3-Hydroxypalmitoyl-[acyl-carrier protein] <=> trans-Hexadec-2-enoyl-[acp]. (3R)-3-Hydroxypalmitoyl-[acyl-carrier protein] <=> trans-Hexadec-2-enoyl-[acp] + H2O (R04544, EC 4.2.1.59). Catalysed by 3-hydroxyacyl-[acyl-carrier protein] dehydratase / trans-2-decenoyl-[acyl-carrier protein] isomerase: HSBAA_02460; 3-hydroxyacyl-[acyl-carrier-protein] dehydratase: fabZ.
Step 28: trans-Hexadec-2-enoyl-[acp] <=> Hexadecanoyl-[acp]. Hexadecanoyl-[acp] + NAD+ <=> trans-Hexadec-2-enoyl-[acp] + NADH + H+ (R04969, EC 1.3.1.9). Catalysed by enoyl-[acyl-carrier protein] reductase / trans-2-enoyl-CoA reductase (NAD+): HSBAA_46920.

[Fatty acid biosynthesis, initiation (module M00082, complete in this genome)]
Step 1: Acetyl-CoA <=> Malonyl-CoA. ATP + Acetyl-CoA + HCO3- <=> ADP + Orthophosphate + Malonyl-CoA (R00742, EC 6.4.1.2). Catalysed by acetyl-CoA carboxylase, biotin carboxylase subunit: HSBAA_28140; acetyl-CoA carboxylase carboxyl transferase subunit alpha: HSBAA_07620; acetyl-CoA carboxylase carboxyl transferase subunit beta: HSBAA_37130; acetyl-CoA carboxylase biotin carboxyl carrier protein: HSBAA_28160.
Step 2: Malonyl-CoA => Malonyl-[acyl-carrier protein]. Malonyl-CoA + Acyl-carrier protein <=> CoA + Malonyl-[acyl-carrier protein] (R01626, EC 2.3.1.39). Catalysed by [acyl-carrier-protein] S-malonyltransferase: HSBAA_25350.
Step 3: From the substrate of step 1: Acetyl-CoA => Acetyl-[acyl-carrier protein]. Reaction R01624. No gene is listed for this step.
Step 4: Acetyl-[acyl-carrier protein] + Malonyl-[acyl-carrier protein] => Acetoacetyl-[acp]. Reaction R04355 (fabB, fabF), as in step 1 of module M00083.
  Alternative to steps 3-4: Acetyl-CoA + Malonyl-[acyl-carrier protein] => Acetoacetyl-[acp]. Acetyl-CoA + Malonyl-[acyl-carrier protein] <=> Acetoacetyl-[acp] + CoA + CO2 (R10707, EC 2.3.1.180). Catalysed by acetoacetyl-[acyl-carrier protein] synthase: fabY (HSBAA_53920).

[Further reactions]
  Hexadecanoic acid => Palmitoyl-CoA. ATP + Hexadecanoic acid + CoA <=> AMP + Palmitoyl-CoA + Diphosphate (R01280, EC 6.2.1.3). Catalysed by long-chain-fatty-acid---CoA ligase: HSBAA_34710.
  Acyl-[acyl-carrier protein] + Malonyl-[acyl-carrier protein] => 3-Oxoacyl-[acyl-carrier protein]. Acyl-[acyl-carrier protein] + Malonyl-[acyl-carrier protein] <=> 3-Oxoacyl-[acyl-carrier protein] + CO2 + Acyl-carrier protein (R02768, EC 2.3.1.179, 2.3.1.41). Catalysed by 3-oxoacyl-[acyl-carrier-protein] synthase I: fabB; 3-oxoacyl-[acyl-carrier-protein] synthase II: fabF.
  3-Oxoacyl-[acyl-carrier protein] <=> (3R)-3-Hydroxyacyl-[acyl-carrier protein]. (3R)-3-Hydroxyacyl-[acyl-carrier protein] + NADP+ <=> 3-Oxoacyl-[acyl-carrier protein] + NADPH + H+ (R02767, EC 1.1.1.100). Catalysed by 3-oxoacyl-[acyl-carrier protein] reductase: HSBAA_27930, HSBAA_57410, HSBAA_25370, HSBAA_65490.
  (3R)-3-Hydroxyacyl-[acyl-carrier protein] <=> trans-2,3-Dehydroacyl-[acyl-carrier protein]. (3R)-3-Hydroxyacyl-[acyl-carrier protein] <=> trans-2,3-Dehydroacyl-[acyl-carrier protein] + H2O (R10208, EC 4.2.1.59). Catalysed by 3-hydroxyacyl-[acyl-carrier protein] dehydratase / trans-2-decenoyl-[acyl-carrier protein] isomerase: HSBAA_02460; 3-hydroxyacyl-[acyl-carrier-protein] dehydratase: fabZ.
  trans-2,3-Dehydroacyl-[acyl-carrier protein] <=> Acyl-[acyl-carrier protein]. Acyl-[acyl-carrier protein] + NAD+ <=> trans-2,3-Dehydroacyl-[acyl-carrier protein] + NADH + H+ (R01403, EC 1.3.1.9). Catalysed by enoyl-[acyl-carrier protein] reductase / trans-2-enoyl-CoA reductase (NAD+): HSBAA_46920.
  Hexadecanoyl-[acp] + Malonyl-[acyl-carrier protein] => 3-Oxostearoyl-[acp]. Hexadecanoyl-[acp] + Malonyl-[acyl-carrier protein] <=> 3-Oxostearoyl-[acp] + Acyl-carrier protein + CO2 (R07762, EC 2.3.1.179, 2.3.1.41). Catalysed by 3-oxoacyl-[acyl-carrier-protein] synthase I: fabB; 3-oxoacyl-[acyl-carrier-protein] synthase II: fabF.
  3-Oxostearoyl-[acp] <=> (3R)-3-Hydroxyoctadecanoyl-[acyl-carrier protein]. 3-Oxostearoyl-[acp] + NADPH + H+ <=> (3R)-3-Hydroxyoctadecanoyl-[acyl-carrier protein] + NADP+ (R07763, EC 1.1.1.100). Catalysed by 3-oxoacyl-[acyl-carrier protein] reductase: HSBAA_27930, HSBAA_57410, HSBAA_25370, HSBAA_65490.
  (3R)-3-Hydroxyoctadecanoyl-[acyl-carrier protein] <=> (2E)-Octadecenoyl-[acp]. (3R)-3-Hydroxyoctadecanoyl-[acyl-carrier protein] <=> (2E)-Octadecenoyl-[acp] + H2O (R07764, EC 2.3.1.-, 4.2.1.-). Catalysed by 3-hydroxyacyl-[acyl-carrier-protein] dehydratase: fabZ.
  trans-Dec-2-enoyl-[acp] <=> cis-Dec-3-enoyl-[acp] (R07639, EC 5.3.3.14). Catalysed by 3-hydroxyacyl-[acyl-carrier protein] dehydratase / trans-2-decenoyl-[acyl-carrier protein] isomerase: HSBAA_02460.
  Long-chain fatty acid => Long-chain acyl-CoA. ATP + Long-chain fatty acid + CoA <=> AMP + Diphosphate + Long-chain acyl-CoA (R00390, EC 6.2.1.3). Catalysed by long-chain-fatty-acid---CoA ligase: HSBAA_34710.

[Other genes on the map]
  acpP1 (HSBAA_25380): acyl carrier protein 1 [K02078]

[Modules complete in this genome]
  beta-Oxidation, acyl-CoA synthesis (M00086)
  Fatty acid biosynthesis, initiation (M00082)
  Fatty acid biosynthesis, elongation (M00083)
